Organism: Brassica oleracea
Source: MapMan bin assignment (PLAZA 5.0)

Genes assigned to this bin (4):
BolC3t18778H, BolC4t24915H, BolC6t37768H, BolC8t51036H

MapMan bin: Protein translocation > mitochondrion > inner mitochondrion membrane TIM translocation system > component Pam16
Identifier: 23.2.3.1
Parent bin: Protein translocation > mitochondrion > inner mitochondrion membrane TIM translocation system
